Organism: Neiella marina. Proteins placed by automatic annotation (unreviewed entries).

Sub-pathway: CDP-diacylglycerol from sn-glycerol 3-phosphate
Step 1 of 3: glycerol-3-phosphate 1-O-acyltransferase (EC 2.3.1.15). Genes: plsB (GCM10011369_33240, A0A8J2U9H1)
  sn-glycerol 3-phosphate + an acyl-CoA = a 1-acyl-sn-glycero-3-phosphate + CoA [RHEA:15325]
Step 2 of 3: 1-acylglycerol-3-phosphate O-acyltransferase (EC 2.3.1.51). Genes: GCM10011369_24550 (A0A8J2U6B4)
  a 1-acyl-sn-glycero-3-phosphate + an acyl-CoA = a 1,2-diacyl-sn-glycero-3-phosphate + CoA [RHEA:19709]
Step 3 of 3: phosphatidate cytidylyltransferase (EC 2.7.7.41). Genes: cdsA (GCM10011369_34260, A0A8J2UAH1)
  a 1,2-diacyl-sn-glycero-3-phosphate + CTP + H(+) = a CDP-1,2-diacyl-sn-glycerol + diphosphate [RHEA:16229]

Pathway: CDP-diacylglycerol biosynthesis (phospholipid metabolism) in Neiella marina.
